A KEGG organism pathway
Organism: Kroppenstedtia pulmonis (Prokaryotes > Bacteria > Bacilli > Kroppenstedtia)
Genes are placed on KEGG's reference pathway by orthology. The organism may not use every step.
Only part of this genome's gene assignments is listed here.

Genes:
- GXN76_07740: DNA polymerase domain-containing protein [K01971; EC 6.5.1.1]
- GXN76_07720: Ku protein [K10979]

This pathway is Non-homologous end-joining - Kroppenstedtia pulmonis.
KEGG pathway kpul03450
Class: Genetic Information Processing > Replication and repair
